Organism: Caviibacterium pharyngocola. Proteins placed by automatic annotation (unreviewed entries).

Sub-pathway: L-seryl-tRNA(Sec) from L-serine and tRNA(Sec)
Step 1 of 1: serine--tRNA ligase (EC 6.1.1.11). Genes: serS (CVP04_04085, A0A2M8RWP3)
  tRNA(Ser) + L-serine + ATP = L-seryl-tRNA(Ser) + AMP + diphosphate + H(+) [RHEA:12292]
  tRNA(Sec) + L-serine + ATP = L-seryl-tRNA(Sec) + AMP + diphosphate + H(+) [RHEA:42580]

Sub-pathway: selenocysteinyl-tRNA(Sec) from L-seryl-tRNA(Sec) (bacterial route)
Step 1 of 1: L-seryl-tRNA(Sec) selenium transferase (EC 2.9.1.1). Genes: selA (CVP04_04850, A0A2M8RWM2)
  L-seryl-tRNA(Sec) + selenophosphate + H(+) = L-selenocysteinyl-tRNA(Sec) + phosphate [RHEA:22728]

Pathway: selenocysteinyl-tRNA(Sec) biosynthesis (aminoacyl-trna biosynthesis) in Caviibacterium pharyngocola.
